A KEGG organism pathway
Organism: Agelaius tricolor (tricolored blackbird) (Eukaryotes > Animals > Birds > Passeriformes)
Derived from the reference map by orthology, which does not show that the pathway is active here.
Only part of this genome's gene assignments is listed here.

## Reactions
- L-Cysteine => 3-Sulfino-L-alanine. L-Cysteine + Oxygen <=> 3-Sulfino-L-alanine (R00893, EC 1.13.11.20). Catalysed by cysteine dioxygenase: CDO1 (139588781).
- L-Cysteate => Taurine. L-Cysteate <=> Taurine + CO2 (R01682, EC 4.1.1.15). Catalysed by glutamate decarboxylase: GAD2 (139590889), GAD1 (139593695).
- Taurine => 5-L-Glutamyl-taurine. (5-L-Glutamyl)-peptide + Taurine <=> Peptide + 5-L-Glutamyl-taurine (R01687, EC 2.3.2.2). Catalysed by gamma-glutamyltranspeptidase / glutathione hydrolase: GGT7 (139604284); gamma-glutamyltranspeptidase / glutathione hydrolase / leukotriene-C4 hydrolase: GGT1 (139598804), GGT5 (139598806).
- Taurine => Taurocholate. Choloyl-CoA + Taurine <=> CoA + Taurocholate (R03720, EC 2.3.1.65). Catalysed by bile acid-CoA:amino acid N-acyltransferase: 139590530.
- 3-Sulfino-L-alanine => Hypotaurine. 3-Sulfino-L-alanine <=> Hypotaurine + CO2 (R02466, EC 4.1.1.15). Catalysed by glutamate decarboxylase: GAD2, GAD1.
- Cysteamine => Hypotaurine. Cysteamine + Oxygen <=> Hypotaurine (R02467, EC 1.13.11.19). Catalysed by cysteamine dioxygenase: ADO (139595455).

Name of this pathway: Taurine and hypotaurine metabolism - Agelaius tricolor (tricolored blackbird)
KEGG pathway atrc00430
Class: Metabolism > Metabolism of other amino acids
